Pathway: alpha-Linolenic acid metabolism - Xenorhabdus nematophila ATCC 19061
KEGG pathway xne00592
Organism: Xenorhabdus nematophila ATCC 19061 (Prokaryotes > Bacteria > Enterobacteria > Xenorhabdus)
Projected from a reference pathway through KEGG orthologs, so not all of it need apply to this organism.
Class: Metabolism > Lipid metabolism

[Reactions]
- OPC8-CoA => trans-2-Enoyl-OPC8-CoA. OPC8-CoA + FAD <=> trans-2-Enoyl-OPC8-CoA + FADH2 (R07888, EC 1.3.3.6). Catalysed by acyl-CoA oxidase: XNC1_0653.
- 3-Oxo-OPC8-CoA => OPC6-CoA. OPC6-CoA + Acetyl-CoA <=> CoA + 3-Oxo-OPC8-CoA (R07891, EC 2.3.1.16). Catalysed by acetyl-CoA acyltransferase: fadI (XNC1_3195), fadA (XNC1_3876).
- OPC6-CoA => trans-2-Enoyl-OPC6-CoA. OPC6-CoA + FAD <=> trans-2-Enoyl-OPC6-CoA + FADH2 (R07892, EC 1.3.3.6). Catalysed by acyl-CoA oxidase: XNC1_0653.
- 3-Oxo-OPC6-CoA => OPC4-CoA. OPC4-CoA + Acetyl-CoA <=> CoA + 3-Oxo-OPC6-CoA (R07895, EC 2.3.1.16). Catalysed by acetyl-CoA acyltransferase: fadI, fadA.
- OPC4-CoA => trans-2-Enoyl-OPC4-CoA. OPC4-CoA + FAD <=> trans-2-Enoyl-OPC4-CoA + FADH2 (R07896, EC 1.3.3.6). Catalysed by acyl-CoA oxidase: XNC1_0653.
- 3-Oxo-OPC4-CoA => (+)-7-Isojasmonic acid CoA. (+)-7-Isojasmonic acid CoA + Acetyl-CoA <=> CoA + 3-Oxo-OPC4-CoA (R07899, EC 2.3.1.16). Catalysed by acetyl-CoA acyltransferase: fadI, fadA.
